Pathway: Selenocompound metabolism - Flavobacterium davisii
KEGG pathway fdv00450
Organism: Flavobacterium davisii (Prokaryotes > Bacteria > Bacteroidota > Flavobacterium)
Genes are placed on KEGG's reference pathway by orthology. The organism may not use every step.
Only part of this genome's gene assignments is listed here.
Class: Metabolism > Metabolism of other amino acids

[Reactions]
- L-Selenocysteine => L-Selenocystathionine. O-Phosphorylhomoserine + L-Selenocysteine <=> L-Selenocystathionine + Orthophosphate (R04944, EC 2.5.1.48). Catalysed by cystathionine gamma-synthase: JJC05_06055.
- L-Selenocysteine => L-Selenocystathionine. O-Succinyl-L-homoserine + L-Selenocysteine <=> L-Selenocystathionine + Succinate (R04946, EC 2.5.1.48). Catalysed by cystathionine gamma-synthase: JJC05_06055.
